APEX1-Independent Resolution of AP Sites via the Single Nucleotide Replacement Pathway

Organism: Xenopus tropicalis
Source: Reactome R-XTR-5649702; GO: base-excision repair, gap-filling (GO:0006287)

Inferred computationally, by protein orthology, from the curated human pathway; names of forms and residue numbers follow that pathway's proteins.

Part of: Resolution of Abasic Sites (AP sites)

References, PMID: 11163244, 15260972, 16982218

Steps in order:

1. NEIL1,NEIL2 displace OGG1 from AP-dsDNA
Inputs: NEIL1 + OGG1:AP-dsDNA
Outputs: OGG1 + NEIL1:AP-dsDNA
Location: nucleoplasm
Where:
  OGG1:AP-dsDNA = complex of OGG1, Ghost homologue of AP-dsDNA
  NEIL1:AP-dsDNA = complex of NEIL1, Ghost homologue of AP-dsDNA
References, PMID: 11904416, 12097317, 15260972
Follows, from another pathway: Excision of 8-oxoguanine by OGG1 glycosylase (in Cleavage of the damaged purine); Excision of FapyG by OGG1 glycosylase (in Cleavage of the damaged pyrimidine)
Followed by: step 2

2. NEIL1,NEIL2 incises DNA strand 5' to the AP site
Inputs: NEIL1:AP-dsDNA
Outputs: NEIL1,NEIL2:SSB(3'Pi-5'dRP)-dsDNA
Location: nucleoplasm
Enzyme or catalyst: NEIL1:AP-dsDNA, DNA-(apurinic or apyrimidinic site) endonuclease activity (active unit: NEIL1) (EC 4.2.99.18)
Where:
  NEIL1,NEIL2:SSB(3'Pi-5'dRP)-dsDNA = complex of NEIL1, Ghost homologue of SSB(3'Pi-5'dRP)-dsDNA
References, PMID: 15260972, 16982218
Follows, from another pathway: NEIL1 cleaves DHU from damaged DNA (in Cleavage of the damaged pyrimidine); NEIL1 cleaves FapyA from damaged DNA (in Cleavage of the damaged pyrimidine); NEIL1 cleaves FapyG from damaged DNA (in Cleavage of the damaged pyrimidine); NEIL2 cleaves 5-OHU from damaged DNA (in Cleavage of the damaged pyrimidine)
Followed by: step 3

3. NEIL1,NEIL2 recruits POLB to incised AP site
Inputs: POLB + NEIL1,NEIL2:SSB(3'Pi-5'dRP)-dsDNA
Outputs: NEIL1:NEIL2:POLB:SSB(3'Pi-5'dRP)-dsDNA
Location: nucleoplasm
Where:
  NEIL1:NEIL2:POLB:SSB(3'Pi-5'dRP)-dsDNA = complex of POLB, NEIL1,NEIL2:SSB(3'Pi-5'dRP)-dsDNA
References, PMID: 15260972, 16982218
Followed by: step 4

4. POLB excises the NEIL1,NEIL2-bound AP site (5'dRP)
Inputs: NEIL1:NEIL2:POLB:SSB(3'Pi-5'dRP)-dsDNA
Outputs: NEIL1,NEIL2:POLB:SSB(3'Pi)-gap-dsDNA + SUGP
Location: nucleoplasm
Enzyme or catalyst: NEIL1:NEIL2:POLB:SSB(3'Pi-5'dRP)-dsDNA, DNA-(apurinic or apyrimidinic site) endonuclease activity (active unit: POLB) (EC 4.2.99.18)
Where:
  NEIL1,NEIL2:POLB:SSB(3'Pi)-gap-dsDNA = complex of POLB, Ghost homologue of SSB(3'Pi)-gap-dsDNA, NEIL1
  SUGP = phospho sugar
References, PMID: 15260972, 16982218
Followed by: step 5

5. LIG3:XRCC1 and PNKP bind NEIL1,NEIL2:POLB:SSB(3'Pi)-gap-dsDNA
Inputs: NEIL1,NEIL2:POLB:SSB(3'Pi)-gap-dsDNA + LIG3:XRCC1 + PNKP
Outputs: NEIL1,NEIL2:PNKP:POLB:LIG3:XRCC1:SSB(3'Pi)-gap-dsDNA
Location: nucleoplasm
Where:
  LIG3:XRCC1 = complex of LIG3, XRCC1
  NEIL1,NEIL2:PNKP:POLB:LIG3:XRCC1:SSB(3'Pi)-gap-dsDNA = complex of NEIL1,NEIL2:POLB:SSB(3'Pi)-gap-dsDNA, LIG3:XRCC1, PNKP
References, PMID: 11163244, 15260972, 16982218
Followed by: step 6

6. PNKP hydrolyzes the terminal 3'Pi at the NEIL1,NEIL2-generated single strand break (SSB)
Inputs: NEIL1,NEIL2:PNKP:POLB:LIG3:XRCC1:SSB(3'Pi)-gap-dsDNA + H2O
Outputs: Pi + NEIL1,NEIL2:POLB:LIG3:XRCC1:PNKP:SSB-gap-dsDNA
Location: nucleoplasm
Enzyme or catalyst: NEIL1,NEIL2:PNKP:POLB:LIG3:XRCC1:SSB(3'Pi)-gap-dsDNA, polynucleotide 3'-phosphatase activity (active unit: PNKP) (EC 3.1.3.32)
Where:
  NEIL1,NEIL2:POLB:LIG3:XRCC1:PNKP:SSB-gap-dsDNA = complex of LIG3:XRCC1, POLB, PNKP, NEIL1, Ghost homologue of SSB-gap-dsDNA
References, PMID: 11163244, 15260972, 16982218
Followed by: step 7

7. POLB incorporates a single nucleotide in place of excised AP residue in NEIL1,NEIL2-mediated AP site resolution
Inputs: dNTP + NEIL1,NEIL2:POLB:LIG3:XRCC1:PNKP:SSB-gap-dsDNA
Outputs: PPi + NEIL1,NEIL2:PNKP:POLB:LIG3:XRCC1:SSB-dsDNA
Location: nucleoplasm
Enzyme or catalyst: NEIL1,NEIL2:POLB:LIG3:XRCC1:PNKP:SSB-gap-dsDNA, DNA-directed DNA polymerase activity (active unit: POLB) (EC 2.7.7.7)
Where:
  dNTP = 2'-deoxyribonucleoside triphosphate
  NEIL1,NEIL2:PNKP:POLB:LIG3:XRCC1:SSB-dsDNA = complex of LIG3:XRCC1, PNKP, POLB, NEIL1, Ghost homologue of SSB-dsDNA
References, PMID: 15260972, 16982218
Followed by: step 8

8. LIG3 ligates NEIL1,NEIL2-generated single strand break
Inputs: NEIL1,NEIL2:PNKP:POLB:LIG3:XRCC1:SSB-dsDNA
Outputs: NEIL1,NEIL2:PNKP:POLB:LIG3:XRCC1:dsDNA
Location: nucleoplasm
Enzyme or catalyst: NEIL1,NEIL2:PNKP:POLB:LIG3:XRCC1:SSB-dsDNA, DNA ligase activity (active unit: LIG3) (EC 6.5.1)
Where:
  NEIL1,NEIL2:PNKP:POLB:LIG3:XRCC1:dsDNA = complex of LIG3:XRCC1, PNKP, POLB, NEIL1, Ghost homologue of dsDNA
References, PMID: 15260972, 16982218

Participating genes (6): lig3, neil1, ogg1, pnkp, polb, xrcc1